Redox homeostasis > ascorbate-based redox regulation > ascorbate metabolism > L-galactose biosynthesis pathway > phosphomannose isomerase (PMI)
Coffea canephora, MapMan bin assignment (PLAZA 5.0)

Identifier: 10.5.6.1.1
Parent bin: Redox homeostasis > ascorbate-based redox regulation > ascorbate metabolism > L-galactose biosynthesis pathway

Genes assigned to this bin (1):
- Cc07_g08780
